Pathway: Fructose and mannose metabolism - Acaryochloris marina
KEGG pathway amr00051
Organism: Acaryochloris marina (Prokaryotes > Bacteria > Cyanobacteriota > Acaryochloris)
The steps and any description are KEGG's general ones. This genome's genes are matched to them by orthology.
Class: Metabolism > Carbohydrate metabolism

GDP-Man biosynthesis, Fru-6P => GDP-Man (module M01000, complete in this genome):
1. D-Fructose 6-phosphate <=> D-Mannose 6-phosphate. D-Mannose 6-phosphate <=> D-Fructose 6-phosphate (R00772, EC 5.3.1.8). Catalysed by mannose-6-phosphate isomerase: AM1_5743, AM1_1415.
2. D-Mannose 6-phosphate <=> D-Mannose 1-phosphate (R01818, EC 5.4.2.8). Catalysed by mannose-1-phosphate guanylyltransferase / phosphomannomutase: AM1_2170.
3. D-Mannose 1-phosphate => GDP-mannose. GTP + D-Mannose 1-phosphate <=> Diphosphate + GDP-mannose (R00885, EC 2.7.7.13). Catalysed by mannose-1-phosphate guanylyltransferase: mpg (AM1_2527), AM1_3169, AM1_4547; mannose-1-phosphate guanylyltransferase / phosphomannomutase: AM1_2170.

GDP-L-Fuc biosynthesis, GDP-Man => GDP-L-Fuc (module M01016, complete in this genome):
1. GDP-mannose => GDP-4-dehydro-6-deoxy-D-mannose. GDP-mannose <=> GDP-4-dehydro-6-deoxy-D-mannose + H2O (R00888, EC 4.2.1.47). Catalysed by GDPmannose 4,6-dehydratase: gmd (AM1_5749).
2. GDP-4-dehydro-6-deoxy-D-mannose => GDP-L-fucose. GDP-L-fucose + NADP+ <=> GDP-4-dehydro-6-deoxy-D-mannose + NADPH + H+ (R05692, EC 1.1.1.271). Catalysed by GDP-L-fucose synthase: AM1_3968.

Further reactions:
* D-Fructose => D-Fructose 6-phosphate. ATP + D-Fructose <=> ADP + D-Fructose 6-phosphate (R00760, EC 2.7.1.4). Catalysed by fructokinase: AM1_3943.
* D-Fructose 6-phosphate => D-Fructose 1,6-bisphosphate. ATP + D-Fructose 6-phosphate <=> ADP + D-Fructose 1,6-bisphosphate (R00756, EC 2.7.1.11). Catalysed by ATP-dependent phosphofructokinase / diphosphate-dependent phosphofructokinase: pfkA (AM1_3947), pfkA (AM1_D0143).
* D-Fructose 1,6-bisphosphate => D-Fructose 6-phosphate. D-Fructose 1,6-bisphosphate + H2O <=> D-Fructose 6-phosphate + Orthophosphate (R00762, EC 3.1.3.11). Catalysed by fructose-1,6-bisphosphatase I: fbp (AM1_6321), fbp (AM1_2875); fructose-1,6-bisphosphatase II / sedoheptulose-1,7-bisphosphatase: glpX (AM1_2283), glpX (AM1_5758).
* D-Fructose 6-phosphate <=> D-Fructose 1,6-bisphosphate. Diphosphate + D-Fructose 6-phosphate <=> Orthophosphate + D-Fructose 1,6-bisphosphate (R00764, EC 2.7.1.90). Catalysed by ATP-dependent phosphofructokinase / diphosphate-dependent phosphofructokinase: pfkA.
* D-Fructose 1,6-bisphosphate <=> D-Glyceraldehyde 3-phosphate. D-Fructose 1,6-bisphosphate <=> Glycerone phosphate + D-Glyceraldehyde 3-phosphate (R01068, EC 4.1.2.13). Catalysed by fructose-bisphosphate aldolase, class I: AM1_3372; fructose-bisphosphate aldolase, class II: fba (AM1_1506).
* D-Glyceraldehyde 3-phosphate <=> Glycerone phosphate (R01015, EC 5.3.1.1). Catalysed by triosephosphate isomerase (TIM): tpiA (AM1_4389).
* D-Fructose 1-phosphate <=> Glycerone phosphate + D-Glyceraldehyde (R02568, EC 4.1.2.13). Catalysed by fructose-bisphosphate aldolase, class I: AM1_3372; fructose-bisphosphate aldolase, class II: fba.
* 2-(alpha-D-Mannosyl)-3-phosphoglycerate => 2-O-(alpha-D-Mannosyl)-D-glycerate. 2-(alpha-D-Mannosyl)-3-phosphoglycerate + H2O <=> 2-O-(alpha-D-Mannosyl)-D-glycerate + Orthophosphate (R05790, EC 3.1.3.70). Catalysed by mannosyl-3-phosphoglycerate phosphatase: mpgP (AM1_3650).
* D-Sorbitol <=> D-Fructose. D-Sorbitol + NAD+ <=> D-Fructose + NADH + H+ (R00875, EC 1.1.1.14). Catalysed by L-iditol 2-dehydrogenase: AM1_4548, AM1_1526.
* D-Allose 6-phosphate <=> D-Allulose 6-phosphate (R09030, EC 5.3.1.6). Catalysed by ribose 5-phosphate isomerase B: rpiB (AM1_6263).

Modules complete in this genome:
* GDP-L-Fuc biosynthesis, GDP-Man => GDP-L-Fuc (M01016)
* GDP-Man biosynthesis, Fru-6P => GDP-Man (M01000)
